# Phytohormone action > auxin > transport > polar auxin transport

Organism: Beta vulgaris
Source: MapMan bin assignment (PLAZA 5.0)

Phytohormone action > auxin > transport > polar auxin transport > auxin transporter (PIN) (9):
EL10Ac8g20141, EL10Ac3g07252, EL10Ac3g07015, EL10Ac3g07253, EL10Ac7g18102, EL10Ac8g19282, EL10Ac7g18103, EL10Ac4g09980, EL10Ac5g11546

Phytohormone action > auxin > transport > polar auxin transport > regulatory kinase (PINOID) (2):
EL10Ac8g18604, EL10Ac8g19608

Phytohormone action > auxin > transport > polar auxin transport > regulatory protein (BIG) (1):
EL10Ac2g04434

Identifier: 11.2.4.1
Parent bin: Phytohormone action > auxin > transport
Child terms with annotated genes: Phytohormone action > auxin > transport > polar auxin transport > auxin transporter (PIN) (9); Phytohormone action > auxin > transport > polar auxin transport > regulatory kinase (PINOID) (2); Phytohormone action > auxin > transport > polar auxin transport > regulatory protein (BIG) (1)
